Organism: Physcomitrium patens
Source: MapMan bin assignment (MapMan store resource 542)

Scaffold component GANP/SAC3 (5):
pp3c2_24860v3.1, pp3c3_29590v3.1, pp3c21_2030v3.1, pp3c19_5190v3.1, pp3c1_11990v3.1

Component PCID2/Thp1 (1):
pp3c17_12810v3.1

Centrin component (3):
pp3c3_34260v3.1, pp3c4_1800v3.1, pp3c12_14390v3.1

Regulatory component DSS1/Sem1 (1):
pp3c21_21490v3.1

MapMan bin: RNA processing > RNA export > TREX-2 ribonucleoparticle (RNP) trafficking complex
Identifier: 16.3.3
Parent bin: RNA processing > RNA export
Child terms with annotated genes: RNA processing > RNA export > TREX-2 ribonucleoparticle (RNP) trafficking complex > scaffold component GANP/SAC3 (5); RNA processing > RNA export > TREX-2 ribonucleoparticle (RNP) trafficking complex > component PCID2/Thp1 (1); RNA processing > RNA export > TREX-2 ribonucleoparticle (RNP) trafficking complex > centrin component CEN1/2 (3); RNA processing > RNA export > TREX-2 ribonucleoparticle (RNP) trafficking complex > regulatory component DSS1/Sem1 (1)
